A KEGG organism pathway
Organism: Augochlora pura (Eukaryotes > Animals > Insects > Hymenoptera)
Derived from the reference map by orthology, which does not show that the pathway is active here.
Only part of this genome's gene assignments is listed here.

Interactions and regulation (reference wiring, genes placed by orthology)
  Key: -> activation, -| inhibition, => induced expression, =| repressed expression, --- binding, -+- dissociation, ..> indirect effect, -/- lost interaction, ... state change.
  Urodilatin -> 144470898 [NPR1]
  144470898 [NPR1] -> 3',5'-Cyclic GMP
  3',5'-Cyclic GMP -> For
  Galphas/Gbeta13f/Gbeta5 -> Ac3 group (Ac3, Adcy8, Ac13e, 144472796 [ADCY5])
  Ac3 group -> 3',5'-Cyclic AMP
  3',5'-Cyclic AMP -> Pka-c1/144472679 [PKA]
  Galphai/Gbeta13f/Gbeta5 -| Ac3 group
  Galphai/Gbeta13f/Gbeta5 -> Nos
  Chico -> Pi3k92e
  Hop -> Stat92e
  Gbeta13f/Gbeta5 -> Rho1
  Mad -> Med

Genes
  Pi3k92e (144475313): phosphatidylinositol-4,5-bisphosphate 3-kinase catalytic subunit alpha/beta/delta [K00922; EC 2.7.1.153]
  144472679: protein kinase A [K04345; EC 2.7.11.11]
  Pka-c1 (144476328): protein kinase A [K04345; EC 2.7.11.11]
  Hop (144471602): Janus kinase 2 [K04447; EC 2.7.10.2]
  Med (144478984): mothers against decapentaplegic homolog 4 [K04501]
  Rho1 (144476430): Ras homolog gene family, member A [K04513]
  Gbeta13f (144468257): guanine nucleotide-binding protein G(I)/G(S)/G(T) subunit beta-1 [K04536]
  Gbeta5 (144472285): guanine nucleotide-binding protein subunit beta-5 [K04539]
  Galphai (144475497): guanine nucleotide-binding protein G(i) subunit alpha [K04630]
  Galphas (144470101): guanine nucleotide-binding protein G(s) subunit alpha [K04632]
  Galphaq (144475417): guanine nucleotide-binding protein G(q) subunit alpha [K04634]
  Mad (144470484): mothers against decapentaplegic homolog 1 [K04676]
  Adipor (144478718): adiponectin receptor [K07297]
  Lkb1 (144476709): serine/threonine-protein kinase 11 [K07298; EC 2.7.11.1]
  For (144467603): cGMP-dependent protein kinase 1 [K07376; EC 2.7.11.12]
  Ac3 (144475084): adenylate cyclase 3 [K08043; EC 4.6.1.1]
  144472796: adenylate cyclase 5 [K08045; EC 4.6.1.1]
  Adcy8 (144471481): adenylate cyclase 8 [K08048; EC 4.6.1.1]
  Ac13e (144474791): adenylate cyclase 9 [K08049; EC 4.6.1.1]
  Stat92e (144467766): signal transducer and activator of transcription 5B [K11224]
  144470898: atrial natriuretic peptide receptor 1 [K12323; EC 4.6.1.2]
  Nos (144474548): nitric-oxide synthase, brain [K13240; EC 1.14.13.39]
  Tkv (144468499): bone morphogenetic protein receptor type-1B [K13578; EC 2.7.11.30]
  Chico (144467601): insulin receptor substrate 1 [K16172]

The pathway described above: Hormone signaling - Augochlora pura
KEGG pathway apur04081
Class: Environmental Information Processing > Signaling molecules and interaction
